Glucan Metabolism in Xanthomonas campestris pv campestris str ATCC 33913
Subsystem of EMBL GEMs Xanthomonas campestris pv campestris str ATCC 33913, a genome-scale metabolic model of Xanthomonas campestris pv campestris str ATCC 33913. It holds 3 reactions and 1 gene.
The model file names no subsystems; reactions are grouped by the subsystem or pathway that their identifiers have in BiGG, VMH, KEGG or MetaCyc, so a group may be only a fragment of its pathway.

reaction | equation | compartment | EC | gene rule | PMID
GLS2e: Glucan hydrolysis by beta-1,4- and beta-1,3 glucosidase | 249 H2O + Beta-1,3/1,4-glucan (Barley, n=1500, Glc beta1->3,4 Glc) -> 250 Beta-1,3/1,4-glucan (Barley, n=6, Glc beta1->3,4 Glc) | extracellular space | - | NP_637119.1 | -
GLS3e: Glucan hydrolysis by beta-1,4- and beta-1,3 glucosidase | 309 H2O + Beta-1,3/1,4-glucan (Barley, n=1500, Glc beta1->3,4 Glc) -> 180 Beta-1,3/1,4-glucan (Barley, n=4, Glc beta1->3,4 Glc) + 130 Beta-1,3/1,4-glucan (Barley, n=6, Glc beta1->3,4 Glc) | extracellular space | - | NP_637119.1 | -
GLSe: Glucan hydrolysis by beta-1,4- and beta-1,3 glucosidase | 374 H2O + Beta-1,3/1,4-glucan (Barley, n=1500, Glc beta1->3,4 Glc) -> 375 Beta-1,3/1,4-glucan (Barley, n=4, Glc beta1->3,4 Glc) | extracellular space | - | NP_637119.1 | -